Dagla
Organism: Rattus norvegicus (translated from human by orthology)
Identifier: Q5YLM1
Protein name: Diacylglycerol lipase-alpha

Regulation collected from pathway and interaction resources:
- Camk2a inhibits Dagla [PhosphoSite, SIGNOR, iPTMnet; PMID 23502535]
- Myc (Myc proto-oncogene protein) inhibits Dagla [SPIKE; PMID 17093053]
- A0A0G2JSI8 regulates transcription of Dagla [HTRIdb; PMID 20610535]
- Phosphorylation at Ser784 by Camk2a [PhosphoSite, SIGNOR; PMID 23502535]
- Phosphorylation at Ser808 by Camk2a [PhosphoSite, SIGNOR; PMID 23502535]